MapMan bin: Protein homeostasis > ubiquitin-proteasome system > ubiquitin-fold protein deconjugation > UFM deconjugation
Species: Anthoceros agrestis
Database: MapMan bin assignment (PLAZA 5.0)
Identifier: 19.2.3.4
Parent bin: Protein homeostasis > ubiquitin-proteasome system > ubiquitin-fold protein deconjugation
Child terms with annotated genes: Protein homeostasis > ubiquitin-proteasome system > ubiquitin-fold protein deconjugation > UFM deconjugation > UFM1-specific protease (1)

Protein homeostasis > ubiquitin-proteasome system > ubiquitin-fold protein deconjugation > UFM deconjugation > UFM1-specific protease (1):
AagrBONN_evm.TU.Sc2ySwM_362.2604
